# Multi-process regulation > TOR (Target Of Rapamycin) signalling > TORC complex > phosphatidylinositol kinase component *(TOR)

Organism: Solanum tuberosum
Source: MapMan bin assignment (Mercator4 v7, UniTato)

Genes assigned to this bin (1):
- Soltu.DM.01G046160

Identifier: 27.10.1.1
Parent bin: Multi-process regulation > TOR (Target Of Rapamycin) signalling > TORC complex
